Organism: Triticum aestivum
Source: MapMan bin assignment (PLAZA 5.0)

Acyl carrier protein (11):
- LOC123087492 (acyl carrier protein 1, chloroplastic)
- LOC123102641 (acyl carrier protein 1, chloroplastic)
- LOC123104621 (acyl carrier protein 2, chloroplastic)
- LOC123110828 (acyl carrier protein 1, chloroplastic)
- LOC123114444 (acyl carrier protein 3, chloroplastic)
- LOC123119829 (acyl carrier protein 1, chloroplastic)
- LOC123123937 (acyl carrier protein 3, chloroplastic)
- LOC123156979 (acyl carrier protein 3, chloroplastic)
- LOC123165217 (acyl carrier protein 3, chloroplastic)
- TraesCS5D03G0758500
- TraesCS7A03G0636000

Ketoacyl-ACP (ptKAS) activities (21):
- LOC123040824 (3-oxoacyl-[acyl-carrier-protein] synthase I, chloroplastic)
- LOC123043904 (3-oxoacyl-[acyl-carrier-protein] synthase I, chloroplastic)
- LOC123044212 (3-oxoacyl-[acyl-carrier-protein] synthase II, chloroplastic)
- LOC123045580 (3-oxoacyl-[acyl-carrier-protein] synthase I, chloroplastic)
- LOC123047159 (3-oxoacyl-[acyl-carrier-protein] synthase III, chloroplastic)
- LOC123051766 (3-oxoacyl-[acyl-carrier-protein] synthase I, chloroplastic)
- LOC123051769 (3-oxoacyl-[acyl-carrier-protein] synthase I, chloroplastic)
- LOC123052088 (3-oxoacyl-[acyl-carrier-protein] synthase II, chloroplastic)
- LOC123053419 (3-oxoacyl-[acyl-carrier-protein] synthase I, chloroplastic)
- LOC123054965 (3-oxoacyl-[acyl-carrier-protein] synthase III, chloroplastic)
- LOC123086159 (3-oxoacyl-[acyl-carrier-protein] synthase II, chloroplastic)
- LOC123091887 (3-oxoacyl-[acyl-carrier-protein] synthase II, chloroplastic)
- LOC123097318 (3-oxoacyl-[acyl-carrier-protein] synthase II, chloroplastic)
- LOC123149591 (3-oxoacyl-[acyl-carrier-protein] synthase I, chloroplastic)
- LOC123156046 (3-oxoacyl-[acyl-carrier-protein] synthase I, chloroplastic)
- LOC123165426 (3-oxoacyl-[acyl-carrier-protein] synthase I, chloroplastic)
- LOC123187677 (3-oxoacyl-[acyl-carrier-protein] synthase I, chloroplastic)
- LOC123187678 (3-oxoacyl-[acyl-carrier-protein] synthase I, chloroplastic)
- LOC123187945 (3-oxoacyl-[acyl-carrier-protein] synthase II, chloroplastic)
- LOC123189323 (3-oxoacyl-[acyl-carrier-protein] synthase I, chloroplastic)
- LOC123190816 (3-oxoacyl-[acyl-carrier-protein] synthase 3 B, chloroplastic)

Hydroxyacyl-ACP dehydratase (3):
LOC123046121, LOC123054001, LOC123189890

Ketoacyl-ACP reductase (7):
- LOC123189013 (3-oxoacyl-[acyl-carrier-protein] reductase 4)
- LOC123113873 (3-oxoacyl-[acyl-carrier-protein] reductase 4)
- LOC123105569 (3-oxoacyl-[acyl-carrier-protein] reductase 4)
- LOC123129957 (3-oxoacyl-[acyl-carrier-protein] reductase 4-like)
- LOC123053106 (3-oxoacyl-[acyl-carrier-protein] reductase 4)
- LOC123045271 (3-oxoacyl-[acyl-carrier-protein] reductase 4)
- LOC123123388 (3-oxoacyl-[acyl-carrier-protein] reductase 4)

Enoyl-ACP reductase (6):
LOC123157231, LOC123103401, LOC543343, LOC123120963, LOC123166163, LOC123148112

Elongation of exogenous chains (6):
LOC123114297, LOC123123787, LOC123114296, TraesCS4A03G0841500, LOC123123786, LOC123087638

Termination of chains (8):
LOC123104295, LOC123122051, LOC123147228, LOC123148128, LOC123156838, LOC123164387, LOC123168027, LOC543005

MapMan bin: Lipid metabolism > fatty acid biosynthesis > plastidial fatty acid synthase (ptFAS) system
Identifier: 5.1.4
Parent bin: Lipid metabolism > fatty acid biosynthesis
Child terms with annotated genes: Lipid metabolism > fatty acid biosynthesis > plastidial fatty acid synthase (ptFAS) system > acyl carrier protein (ptACP) (11); Lipid metabolism > fatty acid biosynthesis > plastidial fatty acid synthase (ptFAS) system > ketoacyl-ACP synthase (ptKAS) activities (21); Lipid metabolism > fatty acid biosynthesis > plastidial fatty acid synthase (ptFAS) system > hydroxyacyl-ACP dehydratase (ptHD) (3); Lipid metabolism > fatty acid biosynthesis > plastidial fatty acid synthase (ptFAS) system > ketoacyl-ACP reductase (KAR) (7); Lipid metabolism > fatty acid biosynthesis > plastidial fatty acid synthase (ptFAS) system > enoyl-ACP reductase (ER) (6); Lipid metabolism > fatty acid biosynthesis > plastidial fatty acid synthase (ptFAS) system > elongation of exogenous fatty acid chains (6); Lipid metabolism > fatty acid biosynthesis > plastidial fatty acid synthase (ptFAS) system > termination of fatty acid chains (8)
